A KEGG organism pathway
Organism: Myroides odoratus (Prokaryotes > Bacteria > Bacteroidota > Myroides)
The steps and any description are KEGG's general ones. This genome's genes are matched to them by orthology.

## Reactions
  4-Methylbenzyl alcohol => p-Tolualdehyde. 4-Methylbenzyl alcohol + NAD+ <=> p-Tolualdehyde + NADH + H+ (R05282, EC 1.1.1.90). Catalysed by aryl-alcohol dehydrogenase: I6I89_07325.
  2-Methylbenzyl alcohol => 2-Methylbenzaldehyde. 2-Methylbenzyl alcohol + NAD+ <=> 2-Methylbenzaldehyde + NADH + H+ (R05348, EC 1.1.1.90). Catalysed by aryl-alcohol dehydrogenase: I6I89_07325.
  3-Methylbenzyl alcohol => 3-Methylbenzaldehyde. 3-Methylbenzyl alcohol + NAD+ <=> 3-Methylbenzaldehyde + NADH + H+ (R05347, EC 1.1.1.90). Catalysed by aryl-alcohol dehydrogenase: I6I89_07325.

Name of this pathway: Xylene degradation - Myroides odoratus
KEGG pathway moa00622
Class: Metabolism > Xenobiotics biodegradation and metabolism
